Organism: Tarenaya hassleriana
Source: MapMan bin assignment (PLAZA 5.0)

Phospholipid flippase complex (18):
THA.LOC104812867, THA.LOC104819727, THA.LOC104821975, THA.LOC104808137, THA.LOC104810274, THA.LOC104813953, THA.LOC104816484, THA.LOC104816993, THA.LOC104812235, THA.LOC104806647, THA.LOC104810358, THA.LOC104812384, THA.LOC104824042, THA.LOC104815635, THA.LOC104805237, THA.LOC104825334, THA.LOC104826038, THA.LOC104823670

MapMan bin: Solute transport > primary active transport > P-type ATPase superfamily > P4 family
Identifier: 24.1.2.4
Parent bin: Solute transport > primary active transport > P-type ATPase superfamily
Child terms with annotated genes: Solute transport > primary active transport > P-type ATPase superfamily > P4 family > phospholipid flippase complex (18)
